L-cysteine biosynthesis in Vibrio casei

Class: Amino-acid biosynthesis. Proteins placed by automatic annotation (unreviewed entries).

Sub-pathway: L-cysteine from L-serine
Step 1 of 2: serine O-acetyltransferase (EC 2.3.1.30). Genes: CIK83_17750 (A0A368LFS2)
  L-serine + acetyl-CoA = O-acetyl-L-serine + CoA [RHEA:24560]
Step 2 of 2: cysteine synthase (EC 2.5.1.47). Genes: cysK (CIK83_03980, A0A368LMU3)
  O-acetyl-L-serine + hydrogen sulfide = L-cysteine + acetate [RHEA:14829]
